superpathway of L-isoleucine biosynthesis I

Organism: Coccomyxa subellipsoidea C-169
Source: CsubellipsoideaCyc 1.0 (computationally predicted pathway/genome database)

Reactions in order:
[L-aspartate biosynthesis]
1. L-glutamate + oxaloacetate <=> L-aspartate + 2-oxoglutarate (EC 2.6.1.1; ASPAMINOTRANS-RXN)
   enzyme: aspartate transaminase, encoded by 18195, 66020, 26357, 54664; evidence: computational
[L-homoserine biosynthesis]
2. L-aspartate + ATP => L-aspartyl-4-phosphate + ADP (EC 2.7.2.4; ASPARTATEKIN-RXN)
   enzyme: aspartate kinase, encoded by 61091, 44479, 25707; evidence: computational
3. L-aspartyl-4-phosphate + NADPH + H+ => L-aspartate-semialdehyde + phosphate + NADP+ (EC 1.2.1.11; ASPARTATE-SEMIALDEHYDE-DEHYDROGENASE-RXN)
   enzyme: aspartate semialdehyde dehydrogenase, encoded by 29060; evidence: computational
4. L-aspartate-semialdehyde + NAD(P)H + H+ => L-homoserine + NAD(P)+ (EC 1.1.1.3; HOMOSERDEHYDROG-RXN)
   enzyme: homoserine dehydrogenase, encoded by 44479, 25707; evidence: computational
[L-threonine biosynthesis]
5. L-homoserine + ATP => H+ + O-phospho-L-homoserine + ADP (EC 2.7.1.39; HOMOSERKIN-RXN)
   enzyme: homoserine kinase, encoded by 11972; evidence: computational
6. O-phospho-L-homoserine + H2O => phosphate + L-threonine (EC 4.2.3.1; THRESYN-RXN)
   enzyme: threonine synthase, encoded by 67802; evidence: computational
[L-isoleucine biosynthesis I (from threonine)]
7. L-threonine => (2Z)-2-aminobut-2-enoate + H2O + H+ (RXN-15122)
   enzyme: threonine deaminase, encoded by 20334, 23890; evidence: computational
8. (2Z)-2-aminobut-2-enoate => 2-iminobutanoate (RXN-15121; spontaneous)
   part of the overall reaction L-threonine => 2-oxobutanoate + ammonium
   enzyme: L-threonine deaminase, encoded by 20334, 23890; evidence: computational
9. H+ + 2-iminobutanoate + H2O => 2-oxobutanoate + ammonium (EC 3.5.99; RXN-15123; spontaneous)
   part of the overall reaction L-threonine => 2-oxobutanoate + ammonium
   enzyme: L-threonine deaminase, encoded by 20334, 23890; evidence: computational
   follows step 7
10. H+ + pyruvate + 2-oxobutanoate => (S)-2-aceto-2-hydroxybutanoate + CO2 (EC 2.2.1.6; ACETOOHBUTSYN-RXN)
   no enzyme is linked to this step in the database
   follows step 7
11. H+ + (S)-2-aceto-2-hydroxybutanoate + NADPH => (R)-2,3-dihydroxy-3-methylpentanoate + NADP+ (EC 1.1.1.86; ACETOOHBUTREDUCTOISOM-RXN)
   no enzyme is linked to this step in the database
12. (R)-2,3-dihydroxy-3-methylpentanoate => (S)-3-methyl-2-oxopentanoate + H2O (EC 4.2.1.9; DIHYDROXYMETVALDEHYDRAT-RXN)
   no enzyme is linked to this step in the database
13. L-glutamate + (S)-3-methyl-2-oxopentanoate <=> L-isoleucine + 2-oxoglutarate (EC 2.6.1.42; BRANCHED-CHAINAMINOTRANSFERILEU-RXN)
   enzyme: isoleucine transaminase, encoded by 49216; evidence: computational

Genes (13): 18195, 66020, 26357, 54664, 61091, 44479, 25707, 29060, 11972, 67802, 20334, 23890, 49216

Identifier: PWY-3001
Pathway class: L-isoleucine Biosynthesis
Sub-pathways: L-isoleucine biosynthesis I (from threonine); L-threonine biosynthesis; L-homoserine biosynthesis; L-aspartate biosynthesis
Evidence: curator inference

Summary:
Supporting evidence for this pathway in Coccomyxa subellipsoidea C-169: This pathway is on the list of Ubiquitous Plant Pathways, which includes pathways that are thought to be present in all or most land plants. 

Summary from MetaCyc:

General Background

L-isoleucine is almost always synthesized from 2-oxobutanoate. In the most common pathway, 2-oxobutanoate is generated from L-aspartate via L-threonine (this pathway). The key enzyme in this pathway is threonine deaminase, encoded by the EG10493 gene.

In addition to the standard pathway, microorganisms have developed several alternative pathways for L-isoleucine biosynthesis. 2-oxobutanoate can be synthesized from L-glutamate via (2S, 3S)-3-methylaspartate (see L-isoleucine biosynthesis III) [PMID 4550817], from pyruvate (see L-isoleucine biosynthesis II) [PMID 4607875, 4808901, 15292141], and by carboxylation of propanoate (see L-isoleucine biosynthesis IV) [PMID 5800441, 1212197]). In addition, there are several reports that some anaerobic bacteria can carboxylate 2-methylbutanoate to L-isoleucine via (S)-3-methyl-2-oxopentanoate (see L-isoleucine biosynthesis V) [PMID 5813342, 6726176, 6440485].
